Pathway: Ubiquinone and other terpenoid-quinone biosynthesis - Mus musculus (house mouse)
KEGG pathway mmu00130
Organism: Mus musculus (house mouse) (Eukaryotes > Animals > Mammals > Rodents)
Class: Metabolism > Metabolism of cofactors and vitamins

Ubiquinone (UQ), also called coenzyme Q, and plastoquinone (PQ) are electron carriers in oxidative phosphorylation and photosynthesis, respectively. The quinoid nucleus of ubiquinone is derived from the shikimate pathway; 4-hydroxybenzoate is directly formed from chorismate in bacteria, while it can be formed from either chorismate or tyrosine in yeast. The following biosynthesis of terpenoid moiety involves reactions of prenylation, decarboxylation, and three hydroxylations alternating with three methylations. The order of these reactions are somewhat different between bacteria and yeast. Phylloquinone (vitamin K1), menaquinone (vitamin K2), and tocopherol (vitamin E) are fat-soluble vitamins. Phylloquinone is a compound present in all photosynthetic plants serving as a cofactor for photosystem I-mediated electron transport. Menaquinone is an obligatory component of the electron-transfer pathway in bacteria.

Ubiquinone biosynthesis, eukaryotes, 4-hydroxybenzoate + polyprenyl-PP => ubiquinone (module M00128, complete in this genome)
1) 4-Hydroxybenzoate + all-trans-Polyprenyl diphosphate => 4-Hydroxy-3-polyprenylbenzoate. all-trans-Polyprenyl diphosphate + 4-Hydroxybenzoate <=> 4-Hydroxy-3-polyprenylbenzoate + Diphosphate (R05000, EC 2.5.1.39). Catalysed by 4-hydroxybenzoate polyprenyltransferase: Coq2 (71883).
2) 4-Hydroxy-3-polyprenylbenzoate => 3,4-Dihydroxy-5-polyprenylbenzoate. 4-Hydroxy-3-polyprenylbenzoate + 2 Reduced [2Fe-2S] ferredoxin + Oxygen + 2 H+ <=> 3,4-Dihydroxy-5-polyprenylbenzoate + 2 Oxidized [2Fe-2S] ferredoxin + H2O (R08770, EC 1.14.15.45). Catalysed by 4-hydroxy-3-polyprenylbenzoate 5-hydroxylase / 2-methoxy-6-polyprenylphenol 4-hydroxylase: Coq6 (217707).
3) 3,4-Dihydroxy-5-polyprenylbenzoate => 3-Methoxy-4-hydroxy-5-polyprenylbenzoate. 3,4-Dihydroxy-5-polyprenylbenzoate + S-Adenosyl-L-methionine <=> 3-Methoxy-4-hydroxy-5-polyprenylbenzoate + S-Adenosyl-L-homocysteine (R08771, EC 2.1.1.114). Catalysed by polyprenyldihydroxybenzoate methyltransferase / 3-demethylubiquinol 3-O-methyltransferase: Coq3 (230027).
4) 3-Methoxy-4-hydroxy-5-polyprenylbenzoate => 2-Polyprenyl-6-methoxyphenol. 3-Methoxy-4-hydroxy-5-polyprenylbenzoate <=> 2-Polyprenyl-6-methoxyphenol + CO2 (R08772, EC 4.1.1.130). Catalysed by 4-hydroxy-3-methoxy-5-polyprenylbenzoate decarboxylase: Coq4 (227683).
5) 2-Polyprenyl-6-methoxyphenol => 2-Methoxy-6-all-trans-polyprenyl-1,4-benzoquinol. 2-Polyprenyl-6-methoxyphenol + 2 Reduced [2Fe-2S] ferredoxin + Oxygen + 2 H+ <=> 2-Methoxy-6-all-trans-polyprenyl-1,4-benzoquinol + 2 Oxidized [2Fe-2S] ferredoxin + H2O (R13426, EC 1.14.15.46). Catalysed by 4-hydroxy-3-polyprenylbenzoate 5-hydroxylase / 2-methoxy-6-polyprenylphenol 4-hydroxylase: Coq6.
6) 2-Methoxy-6-all-trans-polyprenyl-1,4-benzoquinol => 5-Methoxy-2-methyl-3-(all-trans-polyprenyl)benzene-1,4-diol. S-Adenosyl-L-methionine + 2-Methoxy-6-all-trans-polyprenyl-1,4-benzoquinol <=> S-Adenosyl-L-homocysteine + 5-Methoxy-2-methyl-3-(all-trans-polyprenyl)benzene-1,4-diol (R09737, EC 2.1.1.201). Catalysed by 2-methoxy-6-polyprenyl-1,4-benzoquinol methylase: Coq5 (52064).
7) 5-Methoxy-2-methyl-3-(all-trans-polyprenyl)benzene-1,4-diol <=> 2-Polyprenyl-3-methyl-6-methoxy-1,4-benzoquinone. Reaction R13456. No gene is listed for this step.
8) 2-Polyprenyl-3-methyl-6-methoxy-1,4-benzoquinone => 2-Polyprenyl-3-methyl-5-hydroxy-6-methoxy-1,4-benzoquinone. 2-Polyprenyl-3-methyl-6-methoxy-1,4-benzoquinone + NADH + Oxygen <=> 2-Polyprenyl-3-methyl-5-hydroxy-6-methoxy-1,4-benzoquinone + NAD+ + H2O (R13408, EC 1.14.13.253). Catalysed by 3-demethoxyubiquinone 3-hydroxylase (NADH): Coq7 (12850).
9) 2-Polyprenyl-3-methyl-5-hydroxy-6-methoxy-1,4-benzoquinone <=> Ubiquinone. 2-Polyprenyl-3-methyl-5-hydroxy-6-methoxy-1,4-benzoquinone + S-Adenosyl-L-methionine <=> Ubiquinone + S-Adenosyl-L-homocysteine (R08781, EC 2.1.1.64). Catalysed by polyprenyldihydroxybenzoate methyltransferase / 3-demethylubiquinol 3-O-methyltransferase: Coq3.

Further reactions
5-Methoxy-2-methyl-3-(all-trans-polyprenyl)benzene-1,4-diol => 3-Demethylubiquinol. 5-Methoxy-2-methyl-3-(all-trans-polyprenyl)benzene-1,4-diol + Reduced acceptor + Oxygen <=> 3-Demethylubiquinol + Acceptor + H2O (R12067, EC 1.14.99.60). Catalysed by 3-demethoxyubiquinol 3-hydroxylase: Coq7.
Phylloquinol => Vitamin K1 epoxide. Gla protein + Vitamin K1 epoxide + H2O <=> Gla protein precursor + Phylloquinol + CO2 + Oxygen (R05144, EC 4.1.1.90). Catalysed by vitamin K-dependent gamma-carboxylase: Ggcx (56316).
Vitamin K1 epoxide => Phylloquinone. Phylloquinone + Oxidized dithiothreitol + H2O <=> Vitamin K1 epoxide + Dithiothreitol (R03511, EC 1.17.4.4). Catalysed by vitamin-K-epoxide reductase (warfarin-sensitive): Vkorc1 (27973), Vkorc1l1 (69568).
Phylloquinone => Phylloquinol. Phylloquinone + NADH + H+ <=> Phylloquinol + NAD+ (R03816, EC 1.6.5.2). Catalysed by NAD(P)H dehydrogenase (quinone): Nqo1 (18104).
Links 2-Polyprenyl-3-methyl-6-methoxy-1,4-benzoquinone and 2-Polyprenyl-3-methyl-5-hydroxy-6-methoxy-1,4-benzoquinone. 2-Polyprenyl-3-methyl-6-methoxy-1,4-benzoquinone + Reduced acceptor + Oxygen <=> 2-Polyprenyl-3-methyl-5-hydroxy-6-methoxy-1,4-benzoquinone + Acceptor + H2O (R08775, EC 1.14.13.-). Catalysed by 3-demethoxyubiquinol 3-hydroxylase: Coq7.
Menaquinol => 2,3-Epoxymenaquinone. 2,3-Epoxymenaquinone + Gla protein + H2O <=> Menaquinol + Gla protein precursor + CO2 + Oxygen (R09991, EC 4.1.1.90). Catalysed by vitamin K-dependent gamma-carboxylase: Ggcx.
2,3-Epoxymenaquinone => Menaquinone. 2,3-Epoxymenaquinone + Dithiothreitol <=> Menaquinone + Oxidized dithiothreitol + H2O (R09992, EC 1.17.4.4). Catalysed by vitamin-K-epoxide reductase (warfarin-sensitive): Vkorc1, Vkorc1l1.
Menaquinone => Menaquinol. Menaquinone + H+ + NADH <=> Menaquinol + NAD+ (R02964, EC 1.6.5.2). Catalysed by NAD(P)H dehydrogenase (quinone): Nqo1.
L-Tyrosine => 3-(4-Hydroxyphenyl)pyruvate. L-Tyrosine + 2-Oxoglutarate <=> 3-(4-Hydroxyphenyl)pyruvate + L-Glutamate (R00734, EC 2.6.1.5). Catalysed by tyrosine aminotransferase: Tat (234724).
3-(4-Hydroxyphenyl)pyruvate => Homogentisate. 3-(4-Hydroxyphenyl)pyruvate + Oxygen <=> Homogentisate + CO2 (R02521, EC 1.13.11.27). Catalysed by 4-hydroxyphenylpyruvate dioxygenase: Hpd (15445).
2-Hexaprenyl-3-methyl-5-hydroxy-6-methoxy-1,4-benzoquinone => Ubiquinone. 2-Hexaprenyl-3-methyl-5-hydroxy-6-methoxy-1,4-benzoquinone + S-Adenosyl-L-methionine <=> Ubiquinone-6 + S-Adenosyl-L-homocysteine (R02175, EC 2.1.1.64). Catalysed by polyprenyldihydroxybenzoate methyltransferase / 3-demethylubiquinol 3-O-methyltransferase: Coq3.
S-Adenosyl-L-methionine + 3-Demethylubiquinone-9 <=> S-Adenosyl-L-homocysteine + Ubiquinone-9 (R07235, EC 2.1.1.64). Catalysed by polyprenyldihydroxybenzoate methyltransferase / 3-demethylubiquinol 3-O-methyltransferase: Coq3.
2-Polyprenyl-6-methoxyphenol + Oxygen <=> 2-Polyprenyl-6-methoxy-1,4-benzoquinone + H2O (R08773, EC 1.14.13.-). Catalysed by 4-hydroxy-3-polyprenylbenzoate 5-hydroxylase / 2-methoxy-6-polyprenylphenol 4-hydroxylase: Coq6.
2-Polyprenyl-6-methoxy-1,4-benzoquinone + S-Adenosyl-L-methionine <=> 2-Polyprenyl-3-methyl-6-methoxy-1,4-benzoquinone + S-Adenosyl-L-homocysteine (R08774). Catalysed by 2-methoxy-6-polyprenyl-1,4-benzoquinol methylase: Coq5.

Compounds on the reference map, across all species
L-Tyrosine; 4-Hydroxybenzoate; p-Coumaroyl-CoA; Chorismate; Geranyl diphosphate; Geranylgeranyl diphosphate; Ubiquinol; Ubiquinone; trans-Cinnamate; Homogentisate; 4-Coumarate; Menaquinone; Isochorismate; 3-(4-Hydroxyphenyl)pyruvate; Phylloquinone; alpha-Tocopherol; gamma-Tocopherol; 2-Succinylbenzoate; 4-Hydroxybenzoyl-CoA; 2-Succinylbenzoyl-CoA; Phylloquinol; 1,4-Dihydroxy-2-naphthoate; (R)-3-(4-Hydroxyphenyl)lactate; 4-(beta-D-Glucosyloxy)benzoate; all-trans-Nonaprenyl diphosphate; Phytyl diphosphate; 2-Polyprenylphenol; (1R,6R)-6-Hydroxy-2-succinylcyclohexa-2,4-diene-1-carboxylate; Menaquinol; all-trans-Polyprenyl diphosphate; 4-Hydroxy-3-polyprenylbenzoate; Vitamin K1 epoxide; Spirodilactone; Geranylhydroquinone; 2-Phytyl-1,4-naphthoquinone; delta-Tocopherol; beta-Tocopherol; alpha-Tocotrienol; beta-Tocotrienol; gamma-Tocotrienol; delta-Tocotrienol; 1,4-Dihydroxy-2-naphthoyl-CoA; 2-Methyl-6-phytylquinol; 2,3-Dimethyl-5-phytylquinol; 2-Succinyl-5-enolpyruvyl-6-hydroxy-3-cyclohexene-1-carboxylate; Plastoquinol-9; Futalosine; Dehypoxanthine futalosine; Cyclic dehypoxanthine futalosine; 1,4-Dihydroxy-6-naphthoate; Shikonin; 2-Polyprenyl-6-hydroxyphenol; 2-Polyprenyl-6-methoxyphenol; 3,4-Dihydroxy-5-polyprenylbenzoate; 3-Methoxy-4-hydroxy-5-polyprenylbenzoate; 2-Polyprenyl-3-methyl-6-methoxy-1,4-benzoquinone; 2-Polyprenyl-3-methyl-5-hydroxy-6-methoxy-1,4-benzoquinone; 2-Methyl-6-solanyl-1,4-benzoquinol; Geranyl-hydroxybenzoate; 3''-Hydroxy-geranylhydroquinone; Deoxyshikonin; Dihydroechinofuran; Dihydroshikonofuran; Demethylmenaquinol; 2-Methoxy-6-all-trans-polyprenyl-1,4-benzoquinol; 5-Methoxy-2-methyl-3-(all-trans-polyprenyl)benzene-1,4-diol; 2,3-Epoxymenaquinone; 6-Geranylgeranyl-2-methylbenzene-1,4-diol; 6-Geranylgeranyl-2,3-dimethylbenzene-1,4-diol; 3-[(1-Carboxyvinyl)oxy]benzoate; 6-Amino-6-deoxyfutalosine; Demethylphylloquinol; 3-Demethylubiquinol; 2-Carboxy-1,4-naphthoquinone

Modules complete in this genome
Ubiquinone biosynthesis, eukaryotes, 4-hydroxybenzoate + polyprenyl-PP => ubiquinone (M00128)

Related pathways
Oxidative phosphorylation; Phenylalanine, tyrosine and tryptophan biosynthesis; Terpenoid backbone biosynthesis; Complement and coagulation cascades

References
Ward MJ et al. A derivative of the menaquinone precursor 1,4-dihydroxy-2-naphthoate is involved in the reductive transformation of carbon tetrachloride by aerobically grown Shewanella oneidensis MR-1. Appl Microbiol Biotechnol 63:571-7 (2004) doi:10.1007/s00253-003-1407-3
Monzingo AF et al. The X-ray structure of Escherichia coli RraA (MenG), A protein inhibitor of RNA processing. J Mol Biol 332:1015-24 (2003) doi:10.1016/S0022-2836(03)00970-7
Johnson TW et al. Recruitment of a foreign quinone into the A1 site of photosystem I. In vivo replacement of plastoquinone-9 by media-supplemented naphthoquinones in phylloquinone biosynthetic pathway mutants of Synechocystis sp. PCC 6803. J Biol Chem 276:39512-21 (2001) doi:10.1074/jbc.M104040200
Wade Johnson T et al. The menD and menE homologs code for 2-succinyl-6-hydroxyl-2,4-cyclohexadiene-1-carboxylate synthase and O-succinylbenzoic acid-CoA synthase in the phylloquinone biosynthetic pathway of Synechocystis sp. PCC 6803. Biochim Biophys Acta 1557:67-76 (2003) doi:10.1016/S0005-2728(02)00396-1
Gin P et al. The Saccharomyces cerevisiae COQ6 gene encodes a mitochondrial flavin-dependent monooxygenase required for coenzyme Q biosynthesis. J Biol Chem 278:25308-16 (2003) doi:10.1074/jbc.M303234200
Jiang M et al. Identification and Characterization of (1R,6R)-2-Succinyl-6-hydroxy-2,4-cyclohexadiene-1-carboxylate Synthase in the Menaquinone Biosynthesis of Escherichia coli. Biochemistry 47:3426-34 (2008) doi:10.1021/bi7023755
Jiang M et al. Menaquinone biosynthesis in Escherichia coli: identification of 2-succinyl-5-enolpyruvyl-6-hydroxy-3-cyclohexene-1-carboxylate as a novel intermediate and re-evaluation of MenD activity. Biochemistry 46:10979-89 (2007) doi:10.1021/bi700810x
Jiang M et al. Determination of the stereochemistry of 2-succinyl-5-enolpyruvyl-6-hydroxy-3- cyclohexene-1-carboxylate, a key intermediate in menaquinone biosynthesis. Org Lett 9:4765-7 (2007) doi:10.1021/ol702126m
Hiratsuka T et al. An alternative menaquinone biosynthetic pathway operating in microorganisms. Science 321:1670-3 (2008) doi:10.1126/science.1160446
Loscher R and Heide L. Biosynthesis of p-Hydroxybenzoate from p-Coumarate and p-Coumaroyl-Coenzyme A in Cell-Free Extracts of Lithospermum erythrorhizon Cell Cultures. Plant Physiol 106:271-279 (1994) doi:10.1104/pp.106.1.271
Meganathan R. Ubiquinone biosynthesis in microorganisms. FEMS Microbiol Lett 203:131-9 (2001) doi:10.1111/j.1574-6968.2001.tb10831.x
Cheng Z et al. Highly divergent methyltransferases catalyze a conserved reaction in tocopherol and plastoquinone synthesis in cyanobacteria and photosynthetic eukaryotes. Plant Cell 15:2343-56 (2003) doi:10.1105/tpc.013656
Sadre R et al. Characterization of homogentisate prenyltransferases involved in plastoquinone-9 and tocochromanol biosynthesis. FEBS Lett 580:5357-62 (2006) doi:10.1016/j.febslet.2006.09.002
Hofius D and Sonnewald U. Vitamin E biosynthesis: biochemistry meets cell biology. Trends Plant Sci 8:6-8 (2003) doi:10.1016/S1360-1385(02)00002-X
Kawamukai M. Biosynthesis, bioproduction and novel roles of ubiquinone. J Biosci Bioeng 94:511-7 (2002) doi:10.1016/S1389-1723(02)80188-8
Tie JK et al. Functional study of the vitamin K cycle in mammalian cells. Blood 117:2967-74 (2011) doi:10.1182/blood-2010-08-304303
Zhou L et al. The diffusible factor synthase XanB2 is a bifunctional chorismatase that links the shikimate pathway to ubiquinone and xanthomonadins biosynthetic pathways. Mol Microbiol 87:80-93 (2013) doi:10.1111/mmi.12084
